MapMan bin: 19 > 1 > 1 > 1 > 2
Species: Solanum tuberosum
Database: MapMan bin assignment (Mercator4 v7, UniTato)
Identifier: 19.1.1.1.2
Parent bin: Protein homeostasis > protein quality control > ER Quality Control (ERQC) machinery > calnexin/calreticulin chaperone system

Genes assigned to this bin (1):
- Soltu.DM.01G042970
